S-adenosylmethioninamine biosynthesis in Gluconacetobacter takamatsuzukensis

Class: Amine and polyamine biosynthesis. Proteins placed by automatic annotation (unreviewed entries).

Sub-pathway: S-adenosylmethioninamine from S-adenosyl-L-methionine
Step 1 of 1: adenosylmethionine decarboxylase (EC 4.1.1.50). Genes: speD (HLH27_06275, A0A7W4PS73)
  S-adenosyl-L-methionine + H(+) = S-adenosyl 3-(methylsulfanyl)propylamine + CO2 [RHEA:15981]
